RNA processing > pre-mRNA splicing > U6-associated LSm accessory ribonucleoprotein complex > component LSm5
Schrenkiella parvula, MapMan bin assignment (PLAZA 5.0)

Identifier: 16.2.3.5
Parent bin: RNA processing > pre-mRNA splicing > U6-associated LSm accessory ribonucleoprotein complex

Genes assigned to this bin (1):
- Sp2g19260
